# Predicted complex CELF3-CELF5-CYB5B-PUM2
Organism: Homo sapiens
Complex Portal accession: CPX-20726

Components:
1. CYB5B (Cytochrome b5 type B, UniProt O43169)
2. CELF3 (CUGBP Elav-like family member 3, UniProt Q5SZQ8)
3. CELF5 (CUGBP Elav-like family member 5, UniProt Q8N6W0)
4. PUM2 (Pumilio homolog 2, UniProt Q8TB72)

hu.MAP: huMAP3_10091.1
Evidence: machine learning method evidence used in automatic assertion (ECO:0008004)